EMBL GEMs Hydrocarboniphaga daqingensis CGMCC 1 7049: Alternate Carbon Metabolism
Organism: Hydrocarboniphaga daqingensis CGMCC 1 7049
83 reactions and 57 genes.
The model file names no subsystems; reactions are grouped by the subsystem or pathway that their identifiers have in BiGG, VMH, KEGG or MetaCyc, so a group may be only a fragment of its pathway.

1. S-Propane-1,2-diol facilitated transport
   (S)-Propane-1,2-diol [extracellular space] <-> (S)-Propane-1,2-diol [cytosol]

2. Lacaldehyde reductase (S-propane-1,2-diol forming), EC 1.1.1.77
   H+ + L-Lactaldehyde + Nicotinamide adenine dinucleotide - reduced <-> (S)-Propane-1,2-diol + Nicotinamide adenine dinucleotide  (cytosol)
   Genes: WP_084083146.1

3. 3-hydroxycinnamate hydroxylase, EC 1.14.13.127
   3-hydroxycinnamic acid + H+ + Nicotinamide adenine dinucleotide - reduced + O2 -> 2,3-dihydroxicinnamic acid + H2O + Nicotinamide adenine dinucleotide  (cytosol)
   Genes: WP_072897123.1

4. 2,3-dihydroxycinnamate 1,2-dioxygenase, EC 1.13.11.16
   2,3-dihydroxicinnamic acid + O2 -> H+ + 2-hydroxy-6-ketononatrienedioate  (cytosol)

5. 2-hydroxy-6-ketononotrienedioate hydrolase, EC 3.7.1.14
   H2O + 2-hydroxy-6-ketononatrienedioate -> Fumarate + H+ + 2-Oxopent-4-enoate  (cytosol)
   Genes: WP_072898089.1

6. 2-oxopent-4-enoate hydratase, EC 4.2.1.80
   H2O + 2-Oxopent-4-enoate -> 4-Hydroxy-2-oxopentanoate  (cytosol)
   Genes: WP_072898090.1

7. 4-hydroxy-2-oxopentanoate aldolase, EC 4.1.3.39
   4-Hydroxy-2-oxopentanoate -> Acetaldehyde + Pyruvate  (cytosol)
   Genes: WP_072898092.1

8. Aldehyde dehydrogenase (acetaldehyde, NAD), EC 1.2.1.5
   Acetaldehyde + H2O + Nicotinamide adenine dinucleotide -> Acetate + 2 H+ + Nicotinamide adenine dinucleotide - reduced  (cytosol)
   Genes: WP_072896497.1 or WP_084083146.1 or WP_084083182.1 or (WP_072898435.1 and WP_084083146.1)

9. Aldehyde dehydrogenase (acetaldehyde, NADP), EC 1.2.1.5
   Acetaldehyde + H2O + Nicotinamide adenine dinucleotide phosphate -> Acetate + 2 H+ + Nicotinamide adenine dinucleotide phosphate - reduced  (cytosol)
   Genes: WP_072896497.1

10. Methylisocitrate lyase, EC 4.1.3.30
   Methylisocitrate <-> Pyruvate + Succinate  (cytosol)
   Genes: WP_072899524.1

11. 3-(3-hydroxy-phenyl)propionate hydroxylase, EC 1.14.13.127
   3-(3-hydroxy-phenyl)propionate + H+ + Nicotinamide adenine dinucleotide - reduced + O2 -> 3-(2,3-Dihydroxyphenyl)propanoate + H2O + Nicotinamide adenine dinucleotide  (cytosol)
   Genes: WP_072897123.1

12. 2,3-dihydroxypheylpropionate 1,2-dioxygenase, EC 1.13.11.16
   3-(2,3-Dihydroxyphenyl)propanoate + O2 -> H+ + 2-Hydroxy-6-oxonona-2,4-diene-1,9-dioate  (cytosol)

13. 2-hydroxy-6-ketonona-2,4-dienedioic acid hydrolase, EC 3.7.1.14
   H2O + 2-Hydroxy-6-oxonona-2,4-diene-1,9-dioate -> H+ + 2-Oxopent-4-enoate + Succinate  (cytosol)
   Genes: WP_072898089.1

14. Arabinose-5-phosphate isomerase, EC 5.3.1.13
   D-Ribulose 5-phosphate <-> D-Arabinose 5-phosphate  (cytosol)
   Genes: WP_072898576.1

15. N-acetylmuramate 6-phosphate hydrolase, EC 4.2.1.126
   N-acetylmuramate 6-phosphate + H2O -> N-Acetyl-D-glucosamine 6-phosphate + D-Lactate  (cytosol)

16. Alcohol dehydrogenase (methanol), EC 1.1.1.244
   Methanol + Nicotinamide adenine dinucleotide <-> Formaldehyde + H+ + Nicotinamide adenine dinucleotide - reduced  (cytosol)

17. Alcohol dehydrogenase (glycerol), EC 1.1.1.72
   D-Glyceraldehyde + H+ + Nicotinamide adenine dinucleotide - reduced <-> Glycerol + Nicotinamide adenine dinucleotide  (cytosol)
   Genes: WP_072896614.1

18. Glycerol kinase, EC 2.7.1.30
   ATP + Glycerol -> ADP + Glycerol 3-phosphate + H+  (cytosol)
   Genes: WP_072894875.1

19. Glycerol-3-phosphate dehydrogenase (NADP), EC 1.1.1.94
   Glycerol 3-phosphate + Nicotinamide adenine dinucleotide phosphate <-> Dihydroxyacetone phosphate + H+ + Nicotinamide adenine dinucleotide phosphate - reduced  (cytosol)
   Genes: WP_072894407.1

20. Aldehyde dehydrogenase (phenylacetaldehyde, NAD), EC 1.2.1.5
   H2O + Nicotinamide adenine dinucleotide + Phenylacetaldehyde <-> 2 H+ + Nicotinamide adenine dinucleotide - reduced + Phenylacetic acid  (cytosol)
   Genes: WP_072898435.1

21. Aldehyde dehydrogenase (propanal, NADP)
   H2O + Nicotinamide adenine dinucleotide phosphate + Propanal -> 2 H+ + Nicotinamide adenine dinucleotide phosphate - reduced + Propionate (n-C3:0)  (cytosol)
   Genes: WP_072896497.1

22. Acetate-CoA ligase (ADP-forming), EC 6.2.1.13
   ATP + Coenzyme A + Propionate (n-C3:0) -> ADP + Phosphate + Propanoyl-CoA  (cytosol)
   Genes: WP_072894429.1

23. 2-methylcitrate synthase, EC 2.3.3.5
   H2O + Oxaloacetate + Propanoyl-CoA -> 2-Methylcitrate + Coenzyme A + H+  (cytosol)
   Genes: WP_072899522.1

24. 2-methylcitrate dehydratase, EC 4.2.1.79
   2-Methylcitrate -> Cis-2-Methylaconitate + H2O  (cytosol)

25. 2-methylisocitrate dehydratase, EC 4.2.1.99
   Cis-2-Methylaconitate + H2O <-> Methylisocitrate  (cytosol)
   Genes: WP_072899251.1 or WP_072899253.1 or WP_072899520.1

26. Aldehyde dehydrogenase (butanal, NAD)
   Butanal + H2O + Nicotinamide adenine dinucleotide -> Butyrate (n-C4:0) + 2 H+ + Nicotinamide adenine dinucleotide - reduced  (cytosol)
   Genes: WP_084083146.1 or WP_084083182.1

27. Butyraldehyde:ferredoxin oxidoreductase
   Butanal + H2O + Ferredoxin (oxidized form 4:2) <-> Butyrate (n-C4:0) + 3 H+ + Ferredoxin (reduced form 4:2)  (cytosol)

28. Allantoate amidohydrolase, EC 3.5.3.9
   Allantoate + 2 H+ + 2 H2O -> CO2 + 2 Ammonium + (-)-Ureidoglycolate  (cytosol)
   Genes: WP_072898106.1

29. L-fucose isomerase, EC 5.3.1.3
   D Arabinose <-> D-Ribulose  (cytosol)
   Genes: WP_072893147.1

30. 3,5-cyclic-nucleotide phosphodiesterase
   H2O + Cyclic diguanosine monophosphate -> H+ + 5-Phosphoguanylyl(3->5)guanosine  (cytosol)
   Genes: WP_072893827.1 or WP_072893907.1 or WP_072896825.1 or WP_084083223.1 or WP_084083265.1 or WP_084083362.1

31. Cytidine hydrolase, EC 3.2.2.8
   Cytidine + H2O -> Cytosine + D-Ribose  (cytosol)
   Genes: WP_084083415.1

32. Ribokinase, EC 2.7.1.15
   ATP + D-Ribose -> ADP + H+ + Alpha-D-Ribose 5-phosphate  (cytosol)

33. Phosphopentomutase, EC 5.4.2, 5.4.2.2, 5.4.2.7
   Alpha-D-Ribose 1-phosphate <-> Alpha-D-Ribose 5-phosphate  (cytosol)
   Genes: WP_072899069.1 or WP_072899073.1

34. 2,4-dihydroxyhept-2-ene-1,7-dioic acid aldolase, EC 4.1.2.52
   2,4-Dihydroxyhept-2-enedioate -> Pyruvate + Succinic semialdehyde  (cytosol)

35. Formyl-CoA Transferase, EC 2.8.3.16
   Formyl-CoA + Oxalate <-> Formate + Oxalyl-CoA  (cytosol)
   Genes: WP_072898377.1

36. Fructose-1-phosphate kinase, EC 2.7.1.56
   ATP + D-Fructose 1-phosphate -> ADP + D-Fructose 1,6-bisphosphate + H+  (cytosol)
   Genes: WP_072897203.1

37. A-galactosidase (melibiose), EC 3.2.1.22
   H2O + Melibiose -> D-Galactose + D-Glucose  (cytosol)
   Genes: WP_084083115.1

38. Galactokinase, EC 2.7.1.6
   ATP + D-Galactose <-> ADP + Alpha-D-Galactose 1-phosphate + H+  (cytosol)

39. UDPglucose--hexose-1-phosphate uridylyltransferase, EC 2.7.7.12
   Alpha-D-Galactose 1-phosphate + UDPglucose <-> D-Glucose 1-phosphate + UDPgalactose  (cytosol)

40. Phosphoglucomutase, EC 5.4.2.5
   D-Glucose 1-phosphate <-> D-Glucose 6-phosphate  (cytosol)
   Genes: WP_072898030.1 or WP_072899073.1

41. Alpha,alpha-trehalose-phosphate synthase (UDP-forming), EC 2.4.1.15
   D-Glucose 6-phosphate + UDPglucose -> H+ + Alpha,alpha'-Trehalose 6-phosphate + UDP  (cytosol)
   Genes: WP_072892768.1

42. Trehalose-6-phosphate hydrolase, EC 3.2.1.93
   H2O + Alpha,alpha'-Trehalose 6-phosphate -> D-Glucose 6-phosphate + D-Glucose  (cytosol)
   Genes: WP_072895660.1

43. Trehalose-phosphatase, EC 3.1.3.12
   H2O + Alpha,alpha'-Trehalose 6-phosphate -> Phosphate + Trehalose  (cytosol)
   Genes: WP_072892768.1 or WP_084083046.1

44. Maltose trehalose isomerase, EC 5.4.99.16
   Trehalose <-> Maltose  (cytosol)
   Genes: WP_072894865.1 or WP_072895657.1

45. Amylomaltase (maltotriose), EC 2.4.1.25
   Maltose + Maltotriose -> D-Glucose + Maltotetraose  (cytosol)
   Genes: WP_072896489.1

46. Amylomaltase (maltotetraose), EC 2.4.1.25
   Maltose + Maltotetraose -> D-Glucose + Maltopentaose  (cytosol)
   Genes: WP_072896489.1

47. Amylomaltase (maltopentaose), EC 2.4.1.25
   Maltose + Maltopentaose -> D-Glucose + Maltohexaose  (cytosol)
   Genes: WP_072896489.1

48. Amylomaltase (maltohexaose), EC 2.4.1.25
   Maltose + Maltohexaose -> D-Glucose + Maltoheptaose  (cytosol)
   Genes: WP_072896489.1

49. Maltodextrin glucosidase (maltoheptaose), EC 3.2.1.20
   H2O + Maltoheptaose -> D-Glucose + Maltohexaose  (cytosol)
   Genes: WP_084083115.1

50. Maltodextrin glucosidase (maltohexaose), EC 3.2.1.20
   H2O + Maltohexaose -> D-Glucose + Maltopentaose  (cytosol)
   Genes: WP_084083115.1

51. Maltodextrin glucosidase (maltopentaose), EC 3.2.1.74
   H2O + Maltopentaose -> D-Glucose + Maltotetraose  (cytosol)
   Genes: WP_084083115.1

52. Maltodextrin glucosidase (maltotetraose)
   H2O + Maltotetraose -> D-Glucose + Maltotriose  (cytosol)
   Genes: WP_084083115.1

53. Maltodextrin glucosidase (maltotriose), EC 3.2.1.20
   H2O + Maltotriose -> D-Glucose + Maltose  (cytosol)
   Genes: WP_084083115.1

54. Maltooligosyltrehalose synthase (maltotetraose)
   Maltotetraose -> Maltosyltrehalose  (cytosol)
   Genes: WP_072899036.1

55. Maltooligosyltrehalose trehalohydrolase (maltosyltrehalose)
   H2O + Maltosyltrehalose -> Maltose + Trehalose  (cytosol)
   Genes: WP_072899034.1

56. Maltooligosyltrehalose synthase (maltopentaose)
   Maltopentaose -> Maltotriosyltrehalose  (cytosol)
   Genes: WP_072899036.1

57. Maltooligosyltrehalose trehalohydrolase (maltotriosyltrehalose)
   H2O + Maltotriosyltrehalose -> Maltotriose + Trehalose  (cytosol)
   Genes: WP_072899034.1

58. Maltooligosyltrehalose synthase (maltohexaose)
   Maltohexaose -> Maltotetraosyltrehalose  (cytosol)
   Genes: WP_072899036.1

59. Maltooligosyltrehalose trehalohydrolase (maltotetraosyltrehalose)
   H2O + Maltotetraosyltrehalose -> Maltotetraose + Trehalose  (cytosol)
   Genes: WP_072899034.1

60. Maltooligosyltrehalose synthase (maltoheptaose)
   Maltoheptaose -> Maltopentaosyltrehalose  (cytosol)
   Genes: WP_072899036.1

61. Maltooligosyltrehalose trehalohydrolase (maltopentaosyltrehalose)
   H2O + Maltopentaosyltrehalose -> Maltopentaose + Trehalose  (cytosol)
   Genes: WP_072899034.1

62. UDPglucose 4-epimerase, EC 5.1.3.2
   UDPglucose <-> UDPgalactose  (cytosol)
   Genes: WP_072895233.1 or WP_072895958.1 or WP_072899662.1

63. Hexokinase (D-fructose:ATP), EC 2.7.1.4
   ATP + D-Fructose -> ADP + D-Fructose 6-phosphate + H+  (cytosol)
   Genes: WP_072893830.1 or WP_072894862.1

64. Mannose-6-phosphate isomerase, EC 5.3.1.8
   D-Mannose 6-phosphate <-> D-Fructose 6-phosphate  (cytosol)

65. Hydroxypyruvate isomerase, EC 5.3.1.22
   Hydroxypyruvate <-> 2-Hydroxy-3-oxopropanoate  (cytosol)

66. Tartronate semialdehyde reductase, EC 1.1.1.60
   2-Hydroxy-3-oxopropanoate + H+ + Nicotinamide adenine dinucleotide - reduced <-> (R)-Glycerate + Nicotinamide adenine dinucleotide  (cytosol)
   Genes: WP_072897621.1

67. Hydroxypyruvate reductase (NADH), EC 1.1.1.81
   H+ + Hydroxypyruvate + Nicotinamide adenine dinucleotide - reduced -> (R)-Glycerate + Nicotinamide adenine dinucleotide  (cytosol)
   Genes: WP_072898011.1

68. B-galactosidase, EC 3.2.1.23
   H2O + Lactose -> D-Galactose + D-Glucose  (cytosol)
   Genes: WP_072892663.1

69. B-galactosidase, EC 3.2.1.23
   H2O + Lactose -> D-Galactose + D-Glucose  (periplasm)
   Genes: WP_072892663.1 or WP_072897530.1

70. Lactaldehyde dehydrogenase, EC 1.2.1.22
   H2O + L-Lactaldehyde + Nicotinamide adenine dinucleotide -> 2 H+ + L-Lactate + Nicotinamide adenine dinucleotide - reduced  (cytosol)
   Genes: WP_072896614.1 or WP_084083146.1 or WP_084083182.1

71. Methylmalonyl-CoA mutase, EC 5.4.99.2
   Succinyl-CoA -> (R)-Methylmalonyl-CoA  (cytosol)

72. Methylmalonyl-CoA epimerase, EC 5.1.99.1
   (R)-Methylmalonyl-CoA <-> (S)-Methylmalonyl-CoA  (cytosol)
   Genes: WP_072896553.1

73. Methylmalonyl-CoA decarboxylase, EC 4.1.1.9
   H+ + (S)-Methylmalonyl-CoA -> CO2 + Propanoyl-CoA  (cytosol)

74. Ring 1,2-phenylacetyl-CoA epoxidase (NADPH)
   H+ + Nicotinamide adenine dinucleotide phosphate - reduced + O2 + Phenylacetyl-CoA -> H2O + Nicotinamide adenine dinucleotide phosphate + Ring 1,2-epoxyphenylacetyl-CoA  (cytosol)

75. Ring 1,2-epoxyphenylacetyl-CoA isomerase (oxepin-CoA forming)
   Ring 1,2-epoxyphenylacetyl-CoA <-> 2-oxepin-2(3H)-ylideneacetyl-CoA  (cytosol)
   Genes: WP_072895176.1

76. Oxepin-CoA hydrolase/ 3-oxo-5,6-dehydrosuberyl-CoA semialdehyde dehydrogenase (NADP+)
   2-oxepin-2(3H)-ylideneacetyl-CoA + 2 H2O + Nicotinamide adenine dinucleotide phosphate -> 3-oxo-5,6-dehydrosuberyl-CoA + 2 H+ + Nicotinamide adenine dinucleotide phosphate - reduced  (cytosol)
   Genes: WP_072896238.1

77. 3-oxo-5,6-dehydrosuberyl-CoA thiolase, EC 2.3.1.223
   3-oxo-5,6-dehydrosuberyl-CoA + Coenzyme A -> 2,3-dehydroadipyl-CoA + Acetyl-CoA  (cytosol)
   Genes: WP_072895176.1 and WP_072898059.1

78. 2,3-dehydroadipyl-CoA hydratase, EC 4.2.1.17
   2,3-dehydroadipyl-CoA + H2O <-> (3S)-3-Hydroxyadipyl-CoA  (cytosol)
   Genes: WP_072894137.1

79. 3-hydroxyadipyl-CoA dehydrogenase (NAD+), EC 1.1.1.35
   (3S)-3-Hydroxyadipyl-CoA + Nicotinamide adenine dinucleotide <-> H+ + Nicotinamide adenine dinucleotide - reduced + 3-Oxoadipyl-CoA  (cytosol)

80. Phosphoglycolate phosphatase, EC 3.1.3.18
   2-Phosphoglycolate + H2O -> Glycolate + Phosphate  (cytosol)
   Genes: WP_072892981.1 or WP_072893522.1

81. Glycolate oxidase
   Glycolate + Menaquinone 8 -> Glyoxylate + Menaquinol 8  (cytosol)

82. Phosphomannomutase, EC 5.4.2.8
   D-Mannose 1-phosphate <-> D-Mannose 6-phosphate  (cytosol)
   Genes: WP_072899073.1

83. Uridine hydrolase, EC 3.2.2.3
   H2O + Uridine -> D-Ribose + Uracil  (cytosol)
   Genes: WP_084083415.1

Genes: WP_072897123.1, WP_072898576.1, WP_072894429.1, WP_072896614.1, WP_072898435.1, WP_072896497.1, WP_084083146.1, WP_084083182.1, WP_072898106.1, WP_072896489.1, WP_072893147.1, WP_072893827.1, WP_072893907.1, WP_072896825.1, WP_084083223.1, WP_084083265.1, WP_084083362.1, WP_084083415.1, WP_072894137.1, WP_072898377.1, WP_072897203.1, WP_072894407.1, WP_084083115.1, WP_072894875.1, WP_072893830.1, WP_072894862.1, WP_072898089.1, WP_072898092.1, WP_072898011.1, WP_072892663.1, WP_072897530.1, WP_072899524.1, WP_072899522.1, WP_072899251.1, WP_072899253.1, WP_072899520.1, WP_072896553.1, WP_072899034.1, WP_072899036.1, WP_072894865.1, WP_072895657.1, WP_072898090.1, WP_072896238.1, WP_072895176.1, WP_072898059.1, WP_072892981.1, WP_072893522.1, WP_072898030.1, WP_072899073.1, WP_072899069.1, WP_072895660.1, WP_072892768.1, WP_084083046.1, WP_072897621.1, WP_072895233.1, WP_072895958.1, WP_072899662.1